RHO GTPases regulate CFTR trafficking

Organism: Sus scrofa
Source: Reactome R-SSC-5627083

Inferred computationally, by protein orthology, from the curated human pathway; names of forms and residue numbers follow that pathway's proteins.

Evidence (PubMed): 11162552, 15546864

Part of: RHO GTPase Effectors

Steps (the source gives no order; links and order are inferred where one step's product is used by another):

Step 1: RHOQ binds GOPC:CFTR
Inputs: RHOQ:GTP + GOPC:CFTR
Outputs: RHOQ:GTP:GOPC:CFTR
Takes place in: Golgi-associated vesicle membrane
Where:
  RHOQ:GTP = complex of GTP, RHOQ
  GOPC:CFTR = complex of GOPC dimer, CFTR dimer
  GOPC dimer = complex of 2 GOPC
  CFTR dimer = complex of 2 CFTR
  RHOQ:GTP:GOPC:CFTR = complex of RHOQ:GTP, GOPC:CFTR
Evidence (PubMed): 11162552, 15546864
Follows, from another pathway: RHOQ translocates to the Golgi-associated vesicle membranes (in RHOQ GTPase cycle)
Leads to: step 2

Step 2: RHOQ positively regulates trafficking of GOPC:CFTR to the plasma membrane
Inputs: RHOQ:GTP:GOPC:CFTR [Golgi-associated vesicle membrane]
Outputs: RHOQ:GTP:GOPC:CFTR [plasma membrane]
Activated by: RHOQ:GTP:GOPC:CFTR [Golgi-associated vesicle membrane]
Evidence (PubMed): 15546864

Step 3: GOPC promotes translocation of CFTR to lysosomes
Inputs: GOPC:CFTR [Golgi-associated vesicle membrane]
Outputs: GOPC:CFTR [lysosomal membrane]
Activated by: GOPC:CFTR [Golgi-associated vesicle membrane]
Evidence (PubMed): 15546864

Genes (3): CFTR, GOPC, RHOQ